Histidine metabolism in Mycetocola miduiensis CGMCC 1 11101
Subsystem of EMBL GEMs Mycetocola miduiensis CGMCC 1 11101, a genome-scale metabolic model of Mycetocola miduiensis CGMCC 1 11101. It holds 14 reactions and 16 genes.
The model file names no subsystems; reactions are grouped by the subsystem or pathway that their identifiers have in BiGG, VMH, KEGG or MetaCyc, so a group may be only a fragment of its pathway.

reaction | equation | compartment | EC | gene rule | PMID
Allantoate amidinohydrolase  reversible | Allantoate + H2O <=> (-)-Ureidoglycolate + Urea | cytosol | 3.5.3.4 | - | -
Phosphoribosylpyrophosphate synthetase | ATP + Alpha-D-Ribose 5-phosphate <=> AMP + H+ + 5-Phospho-alpha-D-ribose 1-diphosphate | cytosol | 2.7.6.1 | WP_090712699.1 | -
ATP phosphoribosyltransferase | ATP + 5-Phospho-alpha-D-ribose 1-diphosphate => Diphosphate + 1-(5-Phosphoribosyl)-ATP | cytosol | 2.4.2.17 | WP_090712819.1 | -
Phosphoribosyl-ATP pyrophosphatase | H2O + 1-(5-Phosphoribosyl)-ATP => H+ + Diphosphate + 1-(5-Phosphoribosyl)-AMP | cytosol | 3.6.1.31 | WP_090712817.1 or WP_090712823.1 | -
Phosphoribosyl-AMP cyclohydrolase | H2O + 1-(5-Phosphoribosyl)-AMP => 1-(5-Phosphoribosyl)-5-[(5-phosphoribosylamino)methylideneamino]imidazole-4-carboxamide | cytosol | 3.5.4.19 | WP_090712823.1 | -
1-(5-phosphoribosyl)-5-[(5-phosphoribosylamino)methylideneamino)imidazole-4-carboxamide isomerase | 1-(5-Phosphoribosyl)-5-[(5-phosphoribosylamino)methylideneamino]imidazole-4-carboxamide <=> 5-[(5-phospho-1-deoxyribulos-1-ylamino)methylideneamino]-1-(5-phosphoribosyl)imidazole-4-carboxamide | cytosol | 5.3.1.16 | WP_090710834.1 | -
Imidazole-glycerol-3-phosphate synthase | L-Glutamine + 5-[(5-phospho-1-deoxyribulos-1-ylamino)methylideneamino]-1-(5-phosphoribosyl)imidazole-4-carboxamide => 5-Amino-1-(5-Phospho-D-ribosyl)imidazole-4-carboxamide + D-erythro-1-(Imidazol-4-yl)glycerol 3-phosphate + L-Glutamate + H+ | cytosol | 4.1.3.- | WP_090707916.1 or WP_090712821.1 or (WP_090707916.1 and WP_090707918.1) | -
Imidazoleglycerol-phosphate dehydratase | D-erythro-1-(Imidazol-4-yl)glycerol 3-phosphate => H2O + 3-(Imidazol-4-yl)-2-oxopropyl phosphate | cytosol | 4.2.1.19 | WP_090710838.1 | -
Histidinol-phosphate transaminase | L-Glutamate + 3-(Imidazol-4-yl)-2-oxopropyl phosphate => 2-Oxoglutarate + L-Histidinol phosphate | cytosol | 2.6.1.9 | WP_090710840.1 or WP_090711725.1 | -
Histidinol-phosphatase | H2O + L-Histidinol phosphate => L-Histidinol + Phosphate | cytosol | 3.1.3.15 | WP_090709103.1 | -
Histidinol dehydrogenase | H2O + L-Histidinol + 2 NAD+ => 3 H+ + L-Histidine + 2 NADH | cytosol | 1.1.1.23 | WP_090709814.1 | -
Histidase r | L-Histidine => Ammonium + Urocanate | cytosol | 4.3.1.3 | WP_090710610.1 | -
Urocanase | H2O + Urocanate => 4-Imidazolone-5-propanoate | cytosol | 4.2.1.49 | WP_090710608.1 | -
Imidazolonepropionase | H2O + 4-Imidazolone-5-propanoate => H+ + N-Formimidoyl-L-glutamate | cytosol | 3.5.2.7 | WP_090710770.1 | -